Glutathione biosynthesis in Yersinia canariae

Class: Sulfur metabolism. Proteins placed by automatic annotation (unreviewed entries).

Sub-pathway: glutathione from L-cysteine and L-glutamate
Step 1 of 2: glutamate--cysteine ligase (EC 6.3.2.2). Genes: gshA (F0T03_04950, A0A857F7C4)
  L-cysteine + L-glutamate + ATP = gamma-L-glutamyl-L-cysteine + ADP + phosphate + H(+) [RHEA:13285]
Step 2 of 2: glutathione synthase (EC 6.3.2.3). Genes: gshB (F0T03_17715, A0A857F2S6)
  gamma-L-glutamyl-L-cysteine + glycine + ATP = glutathione + ADP + phosphate + H(+) [RHEA:13557]
